MapMan bin: Protein biosynthesis > ribosome biogenesis > small ribosomal subunit (SSU) > SSU processome > pre-40S ribosomal subunit nuclear assembly > assembly factor (UTP7)
Species: Coffea canephora
Database: MapMan bin assignment (PLAZA 5.0)
Identifier: 17.1.3.2.1.10
Parent bin: Protein biosynthesis > ribosome biogenesis > small ribosomal subunit (SSU) > SSU processome > pre-40S ribosomal subunit nuclear assembly

Genes assigned to this bin (1):
- Cc02_g10440
